Sulfur metabolism in Lelliottia amnigena
Subsystem of Lelliottia_amnigena_S43_bc43_testmultiplegenomes (TheMEMOLab/SalmonMicrobialGenomeAtlas_SMGA), a genome-scale metabolic model of Lelliottia amnigena. It holds 7 reactions and 18 genes.

- ATP + GTP + H2O + sulfate → 5-adenylyl sulfate(2-) + GDP + phosphate + Diphosphate in the cytosol. Sulfate adenyltransferase (EC 2.7.7.4), encoded by Lelliottia_amnigena_S43_bc43__testmultiplegenomes.RAST.CDS.3210 and (Lelliottia_amnigena_S43_bc43__testmultiplegenomes.RAST.CDS.3212 or Lelliottia_amnigena_S43_bc43__testmultiplegenomes.RAST.CDS.3211).
- O-Acetyl-L-serine + thiosulfate(2-) ⇌ Acetate + S-sulfocysteine in the cytosol. O3-Acetyl-L-serine acetate-lyase (adding hydrogen sulfide) (EC 2.5.1.47), encoded by Lelliottia_amnigena_S43_bc43__testmultiplegenomes.RAST.CDS.2650 or Lelliottia_amnigena_S43_bc43__testmultiplegenomes.RAST.CDS.2649.
- 3 H2O + Hydrogen sulfide + 3 NADP+ ⇌ 5 H+ + 3 NADPH + Sulfite in the cytosol. sulfite reductase (NADPH2) (EC 1.8.1.2), encoded by (Lelliottia_amnigena_S43_bc43__testmultiplegenomes.RAST.CDS.3218 or Lelliottia_amnigena_S43_bc43__testmultiplegenomes.RAST.CDS.3217) and (Lelliottia_amnigena_S43_bc43__testmultiplegenomes.RAST.CDS.3219 or Lelliottia_amnigena_S43_bc43__testmultiplegenomes.RAST.CDS.3220).
- hydrogen cyanide + thiosulfate(2-) ⇌ H+ + Sulfite + thiocyanate in the cytosol. Thiosulfate Sulfurtransferase, encoded by (Lelliottia_amnigena_S43_bc43__testmultiplegenomes.RAST.CDS.7482 or Lelliottia_amnigena_S43_bc43__testmultiplegenomes.RAST.CDS.7481 or Lelliottia_amnigena_S43_bc43__testmultiplegenomes.RAST.CDS.7483) or Lelliottia_amnigena_S43_bc43__testmultiplegenomes.RAST.CDS.4502.
- Reduced FMN + O2 + Taurine → Aminoacetaldehyde + FMN + H2O + H+ + Sulfite in the cytosol. FMN-dependent monooxygenase taurine, encoded by Lelliottia_amnigena_S43_bc43__testmultiplegenomes.RAST.CDS.7031 or Lelliottia_amnigena_S43_bc43__testmultiplegenomes.RAST.CDS.7032.
- H2O + Phosphoadenosine phosphosulfate + Reduced thioredoxin → AMP + 2 H+ + phosphate + Sulfite + Oxidized thioredoxin in the cytosol. AMP,sulfite:thioredoxin-disulfide oxidoreductase(adenosine-5-phosphosulfate-forming), encoded by Lelliottia_amnigena_S43_bc43__testmultiplegenomes.RAST.CDS.3216 or Lelliottia_amnigena_S43_bc43__testmultiplegenomes.RAST.CDS.3215.
- H+ + NADPH + Oxidized thioredoxin ⇌ NADP+ + Reduced thioredoxin in the cytosol. Thioredoxin reductase (EC 1.8.1.9), encoded by Lelliottia_amnigena_S43_bc43__testmultiplegenomes.RAST.CDS.6943.

Genes: Lelliottia_amnigena_S43_bc43__testmultiplegenomes.RAST.CDS.3216, Lelliottia_amnigena_S43_bc43__testmultiplegenomes.RAST.CDS.3215, Lelliottia_amnigena_S43_bc43__testmultiplegenomes.RAST.CDS.3210, Lelliottia_amnigena_S43_bc43__testmultiplegenomes.RAST.CDS.3212, Lelliottia_amnigena_S43_bc43__testmultiplegenomes.RAST.CDS.3211, Lelliottia_amnigena_S43_bc43__testmultiplegenomes.RAST.CDS.2650, Lelliottia_amnigena_S43_bc43__testmultiplegenomes.RAST.CDS.2649, Lelliottia_amnigena_S43_bc43__testmultiplegenomes.RAST.CDS.3218, Lelliottia_amnigena_S43_bc43__testmultiplegenomes.RAST.CDS.3217, Lelliottia_amnigena_S43_bc43__testmultiplegenomes.RAST.CDS.3219, Lelliottia_amnigena_S43_bc43__testmultiplegenomes.RAST.CDS.3220, Lelliottia_amnigena_S43_bc43__testmultiplegenomes.RAST.CDS.7031, Lelliottia_amnigena_S43_bc43__testmultiplegenomes.RAST.CDS.7032, Lelliottia_amnigena_S43_bc43__testmultiplegenomes.RAST.CDS.7482, Lelliottia_amnigena_S43_bc43__testmultiplegenomes.RAST.CDS.7481, Lelliottia_amnigena_S43_bc43__testmultiplegenomes.RAST.CDS.7483, Lelliottia_amnigena_S43_bc43__testmultiplegenomes.RAST.CDS.4502, Lelliottia_amnigena_S43_bc43__testmultiplegenomes.RAST.CDS.6943